Mannan Metabolism in Bosea lupini LMG 26383 CCUG 61248 R 45681
Subsystem of EMBL GEMs Bosea lupini LMG 26383 CCUG 61248 R 45681, a genome-scale metabolic model of Bosea lupini LMG 26383 CCUG 61248 R 45681. It holds 3 reactions and 1 gene.
The model file names no subsystems; reactions are grouped by the subsystem or pathway that their identifiers have in BiGG, VMH, KEGG or MetaCyc, so a group may be only a fragment of its pathway.

- H2O + Mannotetraose → D-Mannose + Mannotriose (beta-1,4) in the cytosol. Mannase, encoded by WP_091833147.1.
- H2O + Mannotriose (beta-1,4) → D-Mannose + Mannobiose (beta-1,4) in the cytosol. Mannase, encoded by WP_091833147.1.
- H2O + Mannobiose (beta-1,4) → 2 D-Mannose in the cytosol. Mannase, encoded by WP_091833147.1.